Phosphate and sulfur in Kribbella catacumbae DSM 19601
Subsystem of EMBL GEMs Kribbella catacumbae DSM 19601, a genome-scale metabolic model of Kribbella catacumbae DSM 19601. It holds 7 reactions and 1 gene.
The model file names no subsystems; reactions are grouped by the subsystem or pathway that their identifiers have in BiGG, VMH, KEGG or MetaCyc, so a group may be only a fragment of its pathway.

reaction | equation | compartment | EC | gene rule | PMID
FMN dependent monooxygenase  ethanesulfonate | O2 + Ethanesulfonate + Flavin mononucleotide reduced → Acetaldehyde + FMN + H+ + H2O + Sulfite | cytosol | - | WP_085955562.1 | -
FmnRD dependent monooxygenase  methanesulfonate | Methanesulfonate + O2 + Flavin mononucleotide reduced → Formaldehyde + FMN + H+ + H2O + Sulfite | cytosol | - | WP_085955562.1 | -
FMN dependent monooxygenase  butanesulfonate | O2 + Butanesulfonate + Flavin mononucleotide reduced → Butanal + FMN + H+ + H2O + Sulfite | cytosol | - | WP_085955562.1 | -
FMN dependent monooxygenase  hexanesulfonate | O2 + Flavin mononucleotide reduced + Hexanesulfonate → FMN + H+ + H2O + Sulfite + Hexanal | cytosol | - | WP_085955562.1 | -
FMN dependent monooxygenase  taurine | O2 + Taurine + Flavin mononucleotide reduced → FMN + H+ + H2O + Sulfite + Aminoacetaldehyde | cytosol | - | WP_085955562.1 | -
FMN dependent monooxygenase  sulfoacetate | O2 + Flavin mononucleotide reduced + Sulfoacetate → FMN + Glyoxylate + H+ + H2O + Sulfite | cytosol | - | WP_085955562.1 | -
FMN dependent monooxygenase  isethionate | O2 + Flavin mononucleotide reduced + Isethionate → FMN + Glycolaldehyde + H+ + H2O + Sulfite | cytosol | - | WP_085955562.1 | -